One subsystem of Path2Models BMID000000141072, a genome-scale metabolic model of Podospora anserina (strain S / ATCC MYA-4624 / DSM 980 / FGSC 10383): 22 reactions and 27 genes.
The model assigns no subsystems; reactions are grouped by the KEGG pathway of their KEGG reaction, so a group may be only a fragment of its pathway. Arrows are two-way because the pipeline did not curate directions.

1. D-glucose-6-phosphate:NADP+ 1-oxidoreductase, EC 1.1.1.49
   H(+) + 6-O-phosphono-D-glucono-1,5-lactone + NADPH ⇌ NADP(+) + beta-D-glucose 6-phosphate(2-)  (intracellular)
   Genes: PODANS_1_9580

2. 6-phospho-D-gluconate:NADP+ 2-oxidoreductase (decarboxylating), EC 1.1.1.-, 1.1.1.44
   CO(2) + D-ribulose 5-phosphate(2-) + NADPH ⇌ 6-phosphonatooxy-D-gluconate + NADP(+)  (intracellular)
   Genes: PODANS_7_4220 or PODANS_1_11750

3. Isocitrate:NADP+ oxidoreductase (decarboxylating), EC 1.1.1.42
   CO(2) + 2-oxoglutarate + NADPH ⇌ NADP(+) + isocitrate(3-)  (intracellular)
   Genes: PODANS_4_3040 or PODANS_1_5850 or PODANS_6_2730

4. glutathione:NADP+ oxidoreductase, EC 1.6.4.2, 1.8.1.7
   H(+) + glutathione disulfide(2-) + NADPH ⇌ NADP(+) + 2 glutathione  (intracellular)
   Genes: PODANS_3_6140

5. glutathione:hydrogen-peroxide oxidoreductase, EC 1.11.1.9
   hydrogen peroxide + 2 glutathione ⇌ glutathione disulfide(2-) + 2 H2O  (intracellular)
   Genes: PODANS_2_8460

6. gamma-L-glutamyl-L-cysteine:glycine ligase (ADP-forming), EC 6.3.2.3
   H(+) + glutathione + ADP + phosphate ⇌ glycine + ATP + L-gamma-glutamyl-L-cysteinate(1-)  (intracellular)
   Genes: PODANS_7_2180

7. L-glutamate:L-cysteine gamma-ligase (ADP-forming), EC 6.3.2.2
   H(+) + L-gamma-glutamyl-L-cysteinate(1-) + ADP + phosphate ⇌ ATP + L-cysteine zwitterion + L-glutamate  (intracellular)
   Genes: PODANS_2_350 or PODANS_2_1580

8. L-cysteinylglycine dipeptidase, EC 3.4.11.1, 3.4.11.2, 3.4.11.23, 3.4.13.-, 3.4.13.18, 3.4.13.3
   H2O + L-cysteinylglycine ⇌ glycine + L-cysteine zwitterion  (intracellular)
   Genes: PODANS_2_13600

9. R04951, EC 3.4.11.1, 3.4.11.2, 3.4.11.23, 3.4.13.-
   H2O + R-S-Cysteinylglycine ⇌ S-alkyl-L-cysteine + glycine  (intracellular)
   Genes: PODANS_2_13600

10. (5-Glutamyl)-peptide:amino-acid 5-glutamyltransferase, EC 2.3.2.2
   H2O + R-S-Glutathione ⇌ H(+) + R-S-Cysteinylglycine + L-glutamate  (intracellular)
   Genes: PODANS_3_7450 or PODANS_2_10670

11. glutathione gamma-glutamylaminopeptidase, EC 2.3.2.2, 3.4.11.4, 3.4.19.13
   H2O + glutathione ⇌ L-cysteinylglycine + L-glutamate  (intracellular)
   Genes: PODANS_3_7450 or PODANS_2_10670

12. glutathione:L-amino-acid 5-glutamyltransferase, EC 2.3.2.2
   H(+) + an L-amino acid + glutathione ⇌ 5-L-glutamyl amino acid + L-cysteinylglycine  (intracellular)
   Genes: PODANS_3_7450 or PODANS_2_10670

13. 5-oxo-L-proline amidohydrolase (ATP-hydrolysing), EC 3.5.2.9
   2 H2O + ATP + 5-oxo-L-prolinate ⇌ H(+) + ADP + L-glutamate + phosphate  (intracellular)
   Genes: PODANS_2_470

14. RX:glutathione R-transferase, EC 2.5.1.18
   hexyl group + R-S-Glutathione ⇌ glutathione + RX  (intracellular)
   Genes: PODANS_1_5100 or PODANS_7_620 or PODANS_1_21910 or PODANS_3_900 or PODANS_1_15560 or PODANS_2_40 or PODANS_2_2550 or PODANS_2_3860

15. trypanathione:NADP+ oxidoreductase, EC 1.8.1.12
   H(+) + trypanothione disulfide(1+) + NADPH ⇌ trypanothione(1+) + NADP(+)  (intracellular)
   Genes: PODANS_7_11090 or PODANS_6_4460

16. 2'-deoxyribonucleoside-diphosphate:trypanothione-disulfide 2'-oxidoreductase, EC 1.17.4.1
   H2O + 2'-deoxyribonucleoside diphosphate + trypanothione disulfide(1+) ⇌ trypanothione(1+) + ribonucleoside diphosphate  (intracellular)
   Genes: PODANS_7_11090 or PODANS_6_4460

17. trypanothione:hydroperoxide oxidoreductase, EC 1.11.1.15
   H2O + trypanothione disulfide(1+) + a primary alcohol ⇌ trypanothione(1+) + alkyl hydroperoxide  (intracellular)
   Genes: PODANS_7_11090 or PODANS_6_4460

18. 2'-deoxyribonucleoside-diphosphate:tryparedoxin-disulfide 2'-oxidoreductase, EC 1.17.4.1
   H2O + 2'-deoxyribonucleoside diphosphate + Tryparedoxin disulfide ⇌ ribonucleoside diphosphate + Tryparedoxin  (intracellular)
   Genes: PODANS_7_11090 or PODANS_6_4460

19. L-ornithine carboxy-lyase (putrescine-forming), EC 4.1.1.17
   H(+) + L-ornithinium(1+) ⇌ putrescine + CO(2)  (intracellular)
   Genes: PODANS_2_2650

20. S-adenosylmethioninamine:putrescine 3-aminopropyltransferase, EC 2.5.1.16
   H(+) + spermidine(3+) + 5'-S-methyl-5'-thioadenosine ⇌ putrescine + S-adenosylmethioninaminium  (intracellular)
   Genes: PODANS_2_10250

21. S-adenosylmethioninamine:spermidine 3-aminopropyltransferase, EC 2.5.1.16, 2.5.1.22
   H(+) + 5'-S-methyl-5'-thioadenosine + spermine(4+) ⇌ spermidine(3+) + S-adenosylmethioninaminium  (intracellular)
   Genes: PODANS_2_10250

22. S-adenosylmethioninamine:cadaverine 3-aminopropyltransferase, EC 2.5.1.16
   H(+) + 5'-S-methyl-5'-thioadenosine + aminopropylcadaverine ⇌ S-adenosylmethioninaminium + cadaverine  (intracellular)
   Genes: PODANS_2_10250

Genes: PODANS_7_4220, PODANS_1_11750, PODANS_1_9580, PODANS_2_10250, PODANS_2_2650, PODANS_3_7450, PODANS_2_10670, PODANS_2_8460, PODANS_4_3040, PODANS_1_5850, PODANS_6_2730, PODANS_7_2180, PODANS_2_350, PODANS_2_1580, PODANS_2_470, PODANS_1_5100, PODANS_7_620, PODANS_1_21910, PODANS_3_900, PODANS_1_15560, PODANS_2_40, PODANS_2_2550, PODANS_2_3860, PODANS_3_6140, PODANS_7_11090, PODANS_6_4460, PODANS_2_13600

Subsystem: Glutathione metabolism